Ubiquinone biosynthesis in Paraburkholderia solisilvae

Class: Cofactor biosynthesis. Proteins placed by automatic annotation (unreviewed entries).

Member: chorismate lyase (EC 4.1.3.40). Genes: ubiC (LMG29739_04430, A0A6J5EHL2)
  chorismate = 4-hydroxybenzoate + pyruvate [RHEA:16505]
Member: 4-hydroxybenzoate polyprenyltransferase (EC 2.5.1.39). Genes: ubiA (LMG29739_00798, A0A6J5D534)
  all-trans-octaprenyl diphosphate + 4-hydroxybenzoate = 4-hydroxy-3-(all-trans-octaprenyl)benzoate + diphosphate [RHEA:27782]
Member: 2-methoxy-6-polyprenyl-1,4-benzoquinol methylase (EC 2.1.1.201); demethylmenaquinone methyltransferase (EC 2.1.1.163). Genes: ubiE (LMG29739_01146, A0A6J5DC89)
  a 2-methoxy-6-(all-trans-polyprenyl)benzene-1,4-diol + S-adenosyl-L-methionine = a 5-methoxy-2-methyl-3-(all-trans-polyprenyl)benzene-1,4-diol + S-adenosyl-L-homocysteine + H(+) [RHEA:28286]
  a 2-demethylmenaquinol + S-adenosyl-L-methionine = a menaquinol + S-adenosyl-L-homocysteine + H(+) [RHEA:42640]
Member: 4-hydroxy-3-polyprenylbenzoate decarboxylase (EC 4.1.1.98). Genes: ubiD_4 (LMG29739_03169, A0A6J5E198)
  a 4-hydroxy-3-(all-trans-polyprenyl)benzoate + H(+) = a 2-(all-trans-polyprenyl)phenol + CO2 [RHEA:41680]
Member: 3-demethylubiquinol 3-O-methyltransferase (EC 2.1.1.64); 2-polyprenyl-6-hydroxyphenol methylase (EC 2.1.1.222). Genes: ubiG (LMG29739_04216, A0A6J5EF61)
  a 3-demethylubiquinol + S-adenosyl-L-methionine = a ubiquinol + S-adenosyl-L-homocysteine + H(+) [RHEA:44380]
  a 3-(all-trans-polyprenyl)benzene-1,2-diol + S-adenosyl-L-methionine = a 2-methoxy-6-(all-trans-polyprenyl)phenol + S-adenosyl-L-homocysteine + H(+) [RHEA:31411]
Member: 3-demethoxyubiquinol 3-hydroxylase (EC 1.14.99.60). Genes: coq7 (LMG29739_00963, A0A6J5DA58)
  a 5-methoxy-2-methyl-3-(all-trans-polyprenyl)benzene-1,4-diol + AH2 + O2 = a 3-demethylubiquinol + A + H2O [RHEA:50908]
Other members. Genes: ubiH (LMG29739_00830, A0A6J5D875), ubiJ (LMG29739_01148, A0A6J5D8X6), ubiB_1 (LMG29739_01149, A0A6J5DBJ2), ubiI (LMG29739_03915, A0A6J5EBS0), ubiK (LMG29739_06355, A0A6J5F2E6)
